Lipid metabolism > lipid degradation > phospholipase activities > phospholipase A1 activities > phospholipase A1 (PA-PLA1)
Saccharum spontaneum, MapMan bin assignment (PLAZA 5.0)

Identifier: 5.7.2.1.2
Parent bin: Lipid metabolism > lipid degradation > phospholipase activities > phospholipase A1 activities

Genes assigned to this bin (4):
Sspon.06G0024600-2C, Sspon.06G0013070-1A, Sspon.06G0013070-2D, Sspon.06G0024600-1B
